Regulon: Araha.10390s0005 targets
Species: Arabidopsis halleri
Database: PlantRegMap
Method: promoter scan with the factor's binding motif, no further support

Genes with the motif in their promoter (126):
Araha.2633s0002 Araha.32473s0001 Araha.0846s0001 Araha.10017s0007 Araha.27633s0002 Araha.5826s0006 Araha.12732s0028 Araha.21743s0002 Araha.1964s0013 Araha.34230s0008 Araha.9126s0007 Araha.3364s0002 Araha.29831s0004 Araha.0846s0002 Araha.15352s0003 Araha.3364s0003 Araha.16220s0011 Araha.11097s0001 Araha.6605s0002 Araha.2699s0017 Araha.10681s0002 Araha.38155s0001 Araha.14463s0001 Araha.12494s0001 Araha.23250s0005
Araha.0386s0007 Araha.6605s0001 Araha.23607s0002 Araha.0650s0014 Araha.6678s0006 Araha.35975s0004 Araha.4092s0010 Araha.7917s0001 Araha.3287s0013 Araha.67509s0001 Araha.17470s0009 Araha.41014s0001 Araha.9289s0001 Araha.4300s0006 Araha.15394s0002 Araha.4736s0002 Araha.9941s0009 Araha.22420s0001 Araha.3806s0001 Araha.3224s0002 Araha.22172s0001 Araha.1295s0003 Araha.0246s0005 Araha.30494s0001 Araha.15624s0009
Araha.15224s0002 Araha.1893s0001 Araha.3676s0001 Araha.3595s0008 Araha.4425s0032 Araha.11287s0005 Araha.5534s0011 Araha.0550s0026 Araha.14402s0003 Araha.8220s0006 Araha.2258s0003 Araha.4802s0005 Araha.8193s0001 Araha.4285s0011 Araha.12581s0002 Araha.6396s0014 Araha.8193s0002 Araha.4092s0013 Araha.15345s0008 Araha.3205s0007 Araha.48377s0001 Araha.16356s0002 Araha.9097s0002 Araha.33520s0001 Araha.18004s0002
Araha.23250s0006 Araha.24237s0009 Araha.20846s0006 Araha.8830s0005 Araha.8200s0002 Araha.25987s0001 Araha.38491s0001 Araha.0091s0019 Araha.7100s0012 Araha.44661s0002 Araha.30886s0002 Araha.4820s0009 Araha.23215s0003 Araha.1448s0011 Araha.1807s0002 Araha.1408s0001 Araha.32881s0001 Araha.1740s0001 Araha.31476s0001 Araha.1135s0002 Araha.57496s0006 Araha.13676s0001 Araha.10959s0002 Araha.39079s0004 Araha.0602s0023
Araha.11452s0001 Araha.2505s0002 Araha.0661s0011 Araha.41871s0002 Araha.10736s0011 Araha.22728s0002 Araha.1807s0003 Araha.5101s0003 Araha.4629s0003 Araha.30813s0001 Araha.1832s0002 Araha.30043s0005 Araha.25808s0002 Araha.19218s0005 Araha.1975s0004 Araha.6343s0008 Araha.35209s0002 Araha.3224s0003 Araha.5092s0012 Araha.5329s0004 Araha.1403s0001 Araha.18075s0002 Araha.53962s0001 Araha.6742s0003 Araha.3147s0007
Araha.2717s0002
